Organism: Fermentimonas caenicola. Proteins placed by automatic annotation (unreviewed entries).

Sub-pathway: 3-deoxy-D-manno-octulosonate from D-ribulose 5-phosphate
Step 2 of 3: 3-deoxy-8-phosphooctulonate synthase (EC 2.5.1.55). Genes: kdsA (ING2E5B_0026, A0A098BVW3)
  D-arabinose 5-phosphate + phosphoenolpyruvate + H2O = 3-deoxy-alpha-D-manno-2-octulosonate-8-phosphate + phosphate [RHEA:14053]

Pathway: 3-deoxy-D-manno-octulosonate biosynthesis (carbohydrate biosynthesis) in Fermentimonas caenicola.
